dTDP-L-rhamnose biosynthesis

Organism: Olea europaea var. sylvestris
Source: Oeuropaea_sylvestrisCyc enzyme list, placed on PMN pathways by enzyme name (computationally predicted pathway/genome database)

Identifier: DTDPRHAMSYN-PWY
Pathway class: dTDP-sugar Biosynthesis
Evidence in the reference record: experimental

Summary (from the reference record of this pathway):
β-L-rhamnopyranose is a deoxysugar that functions as a building block of the glycan component of the lipopolysaccharide present in ECA, the enterobacterial common antigen, and of the O-antigens of many bacterial species [PMID 11114506, 14670712]. L-rhamnose is also a component of the plant cell wall pectic polysaccharides rhamnogalacturonan type I and rhamnogalacturonan type II and is present in diverse plant secondary metabolites including anthocyanins, flavonoids and triterpenoids. L-rhamnose has also been observed in archaebacteria. For example, it is the terminal saccharide of the tetrasaccharide attached to the surface (S)-layer glycoprotein Asn-498 of the halophilic archaeon Haloferax volcanii [PMID 22029420, 24194539, 24831810]. Some bacteria such as the actinomycete Saccharopolyspora spinosa also utilize β-L-rhamnopyranose as a component of secondary metabolites (see spinosyn A biosynthesis for an example) [PMID 11544225] [PMID 19126547]. Like most deoxysugars, β-L-rhamnopyranose is synthesized in the activated form of a nucleotide sugar - dTDP-β-L-rhamnose. However, at least in some plants, such as mung bean (Vigna radiata), both dTDP-β-L-rhamnose and UDP-β-L-rhamnose act as sugar donors for the rhamnosylation of flavonoids [PMID 13864832]. Biosynthesis starts with α-D-glucopyranose 1-phosphate, which is activated by dTTP and converted to dTDP-4-dehydro-6-deoxy-α-D-glucopyranose in two steps. The first enzyme of the pathway, RmlA (RfbA) (EC 2.7.7.24), catalyzes the transfer of a thymidylmonophosphate nucleotide to α-D-glucopyranose 1-phosphate [PMID 11053865]. The second enzyme, RmlB (EC 4.2.1.46), catalyzes the oxidation of the C4 hydroxyl group of the sugar, followed by dehydration [PMID 10666612, 11243820]. These two steps are common in the synthesis of many modified sugars used for O-antigen synthesis (see superpathway of dTDP-glucose-derived O-antigen building blocks biosynthesis). dTDP-4-dehydro-6-deoxy-α-D-glucopyranose is then converted to dTDP-4-dehydro-β-L-rhamnose by the action of RmlC (EC 5.1.3.13) [PMID 10089454, 10802738]. In most organisms this enzyme only participates in β-L-rhamnopyranose production, although in some streptomyces species it also participates in synthesis of dTDP-4-O-demethyl-β-L-noviose (see dTDP-4-O-demethyl-β-L-noviose biosynthesis) [PMID 15752721]. The final enzyme of this pathway, EC 1.1.1.133, dTDP-4-dehydrorhamnose reductase, reduces the carbon at the 4th position, resulting in β-L-rhamnopyranose [PMID 10666586]. The pathway is ubiquitous and highly conserved in both Gram-positive and Gram-negative bacteria. It is also found in plants, fungi, and lower eukaryotes [PMID 27009306]. The last two enzymatic activities (epimerase and reductase) are performed in plants by one bifunctional enzyme, NRS/ER [PMID 15020741].

Reactions in order:
1. D-glucopyranose 6-phosphate <=> α-D-glucopyranose 1-phosphate (EC 5.4.2.2; PHOSPHOGLUCMUT-RXN)
   enzyme: phosphoglucomutase, encoded by Oeu027024.1, Oeu007178.1, Oeu063595.1, Oeu030143.4, Oeu031346.1
2. dTTP + α-D-glucopyranose 1-phosphate + H+ => dTDP-α-D-glucose + diphosphate (EC 2.7.7.24; DTDPGLUCOSEPP-RXN)
   no enzyme is linked to this step in the database
3. dTDP-α-D-glucose => H2O + dTDP-4-dehydro-6-deoxy-α-D-glucopyranose (EC 4.2.1.46; DTDPGLUCDEHYDRAT-RXN)
   no enzyme is linked to this step in the database
4. dTDP-4-dehydro-6-deoxy-α-D-glucopyranose => dTDP-4-dehydro-β-L-rhamnose (EC 5.1.3.13; DTDPDEHYDRHAMEPIM-RXN)
   enzyme: dTDP-4-dehydrorhamnose 3,5-epimerase, encoded by Oeu012392.1
5. dTDP-4-dehydro-β-L-rhamnose + NADPH + H+ => dTDP-β-L-rhamnose + NADP+ (EC 1.1.1.133; DTDPDEHYRHAMREDUCT-RXN)
   no enzyme is linked to this step in the database

Genes (6): Oeu027024.1, Oeu007178.1, Oeu063595.1, Oeu030143.4, Oeu031346.1, Oeu012392.1
